Wybutosine-tRNA(Phe) biosynthesis in Colletotrichum tofieldiae

Class: tRNA modification. Proteins placed by automatic annotation (unreviewed entries).

Member: tRNA 4-demethylwyosine synthase (AdoMet-dependent) (EC 4.1.3.44). Genes: CT0861_01048 (A0A161YNX1)
  N(1)-methylguanosine(37) in tRNA(Phe) + pyruvate + S-adenosyl-L-methionine = 4-demethylwyosine(37) in tRNA(Phe) + 5'-deoxyadenosine + L-methionine + CO2 + H2O [RHEA:36347]
Member: tRNA(Phe) (4-demethylwyosine(37)-C(7)) aminocarboxypropyltransferase (EC 2.5.1.114). Genes: CT0861_09516 (A0A161W3Q8)
  4-demethylwyosine(37) in tRNA(Phe) + S-adenosyl-L-methionine = 4-demethyl-7-[(3S)-3-amino-3-carboxypropyl]wyosine(37) in tRNA(Phe) + S-methyl-5'-thioadenosine + H(+) [RHEA:36355]
Member: tRNA(Phe) {7-[3-amino-3-(methoxycarbonyl)propyl]wyosine(37)-N}-methoxycarbonyltransferase (EC 2.3.1.231); tRNA(Phe) [7-(3-amino-3-carboxypropyl)wyosine(37)-O]-methyltransferase (EC 2.1.1.290). Genes: CT0861_13062 (A0A161W3B3)
  7-[(3S)-(3-amino-3-methoxycarbonyl)propyl]wyosine(37) in tRNA(Phe) + S-adenosyl-L-methionine + CO2 = wybutosine(37) in tRNA(Phe) + S-adenosyl-L-homocysteine + 2 H(+) [RHEA:37119]
  7-[(3S)-3-amino-3-carboxypropyl]wyosine(37) in tRNA(Phe) + S-adenosyl-L-methionine = 7-[(3S)-(3-amino-3-methoxycarbonyl)propyl]wyosine(37) in tRNA(Phe) + S-adenosyl-L-homocysteine [RHEA:36903]
